Organism: Glossina palpalis gambiensis. Proteins placed by automatic annotation (unreviewed entries).

Member: sulfate adenylyltransferase (EC 2.7.7.4). Genes: GPPI045777 (A0A1B0C0A8)
  sulfate + ATP + H(+) = adenosine 5'-phosphosulfate + diphosphate [RHEA:18133]

Pathway: sulfate assimilation (sulfur metabolism) in Glossina palpalis gambiensis.
